L-proline degradation into L-glutamate in Polaribacter gangjinensis

Class: Amino-acid degradation. Proteins placed by automatic annotation (unreviewed entries).

Sub-pathway: L-glutamate from L-proline
Step 2 of 2: L-glutamate gamma-semialdehyde dehydrogenase (EC 1.2.1.88). Genes: BTO13_12030 (A0A2S7WEQ9)
  L-glutamate 5-semialdehyde + NAD(+) + H2O = L-glutamate + NADH + 2 H(+) [RHEA:30235]
